Organism: Ignatzschineria rhizosphaerae HR5S32, genome GCF_022655595.1 (Gammaproteobacteria); 7 of 10 orthologous groups of one pathway present.

- ThrA, Homoserine dehydrogenase (COG0460; EC 1.1.1.3): MMG00_RS02810 (WP_242151100.1, 427 aa)
  (1) L-homoserine + NAD(+) = L-aspartate 4-semialdehyde + NADH + H(+). (2) L-homoserine + NADP(+) = L-aspartate 4-semialdehyde + NADPH + H(+)
- MetA, Homoserine O-succinyltransferase (COG1897; EC 2.3.1.46): MMG00_RS13730 (WP_242149396.1, 307 aa)
  L-homoserine + succinyl-CoA = O-succinyl-L-homoserine + CoA
- MET17, O-acetylhomoserine sulfhydrylase (COG2873; EC 2.5.1.49): MMG00_RS04900 (WP_242152219.1, 420 aa), MMG00_RS10930 (WP_242148248.1, 428 aa), MMG00_RS13725 (WP_242149392.1, 428 aa)
  O-acetyl-L-homoserine + methanethiol = L-methionine + acetate + H(+)
- MetE, Methionine synthase II (cobalamin-independent) (COG0620; EC 2.1.1.14): MMG00_RS00345 (WP_242149833.1, 341 aa), MMG00_RS11125 (WP_242148320.1, 761 aa)
  5-methyltetrahydropteroyltri-L-glutamate + L-homocysteine = tetrahydropteroyltri-L-glutamate + L-methionine
- MetH1, Methionine synthase I (cobalamin-dependent), methyltransferase domain (COG0646; EC 2.1.1.13): MMG00_RS10880 (WP_270049300.1, 172 aa)
  (6S)-5-methyl-5,6,7,8-tetrahydrofolate + L-homocysteine = (6S)-5,6,7,8-tetrahydrofolate + L-methionine
- MetH2, Methionine synthase I, cobalamin-binding domain (COG1410; EC 2.1.1.13): MMG00_RS10880 (WP_270049300.1, 172 aa), MMG00_RS14255 (WP_270049299.1, 94 aa)
  (6S)-5-methyl-5,6,7,8-tetrahydrofolate + L-homocysteine = (6S)-5,6,7,8-tetrahydrofolate + L-methionine
- MetK, S-adenosylmethionine synthetase (COG0192; EC 2.5.1.6): MMG00_RS02685 (WP_242151030.1, 402 aa)
  L-methionine + ATP + H2O = S-adenosyl-L-methionine + phosphate + diphosphate
Not found in this genome: MetC (COG0626), MET2 (COG2021), MetK2 (COG1812)

Pathway or system: Methionine biosynthesis.
